5-phospho-alpha-D-ribose 1-diphosphate biosynthesis in Xenopus laevis

Class: Metabolic intermediate biosynthesis. Proteins placed by automatic annotation (unreviewed entries).

Sub-pathway: 5-phospho-alpha-D-ribose 1-diphosphate from D-ribose 5-phosphate (route I)
Step 1 of 1: ribose-phosphate diphosphokinase (EC 2.7.6.1). Genes: prps2.S (A0A1L8H8I8)
  D-ribose 5-phosphate + ATP = 5-phospho-alpha-D-ribose 1-diphosphate + AMP + H(+) [RHEA:15609]

Not placed at a step:
Other members. Genes: prps1.L (Q6AZI9), Prps1 (Q7ZXR6)
